Galactose metabolism in Liquorilactobacillus aquaticus DSM 21051

Class: Carbohydrate metabolism. Proteins placed by automatic annotation (unreviewed entries).

Member: UDP-glucose 4-epimerase (EC 5.1.3.2). Genes: FC19_GL000239 (A0A0R2D9H6)
  UDP-alpha-D-glucose = UDP-alpha-D-galactose [RHEA:22168]
